GMP biosynthesis in Salinibacillus xinjiangensis

Class: Purine metabolism. Proteins placed by automatic annotation (unreviewed entries).

Sub-pathway: GMP from XMP (L-Gln route)
Step 1 of 1: GMP synthase (glutamine-hydrolyzing) (EC 6.3.5.2). Genes: guaA (GH754_13930, A0A6G1X8Q9)
  XMP + L-glutamine + ATP + H2O = GMP + L-glutamate + AMP + diphosphate + 2 H(+) [RHEA:11680]
